AGORA2 Treponema denticola AL 2: Purine synthesis
Organism: Treponema denticola AL 2
11 reactions and 10 genes.

1. adenylsuccinate lyase (ADSL1r), EC 4.3.2.2
   N6-(1,2-Dicarboxyethyl)-AMP <=> AMP + Fumarate  (cytosol)
   Genes: HMPREF9730_RS01490

2. adenylosuccinate lyase (ADSL2r), EC 4.3.2.2
   (S)-2-[5-Amino-1-(5-phospho-D-ribosyl)imidazole-4-carboxamido]succinate <=> 5-Amino-1-(5-Phospho-D-ribosyl)imidazole-4-carboxamide + Fumarate  (cytosol)
   Genes: HMPREF9730_RS01490

3. Phosphoribosylaminoimidazolecarboxamide Formyltransferase (AICART), EC 2.1.2.3
   10-Formyltetrahydrofolate + 5-Amino-1-(5-Phospho-D-ribosyl)imidazole-4-carboxamide <=> 5-Formamido-1-(5-phospho-D-ribosyl)imidazole-4-carboxamide + 5,6,7,8-Tetrahydrofolate  (cytosol)
   Genes: HMPREF9730_RS12905 and HMPREF9730_RS12905

4. IMP Cyclohydrolase (IMPC), EC 2.1.2.3, 3.5.4.10
   H2O + IMP <=> 5-Formamido-1-(5-phospho-D-ribosyl)imidazole-4-carboxamide  (cytosol)
   Genes: HMPREF9730_RS12905 and HMPREF9730_RS12905

5. Glutamine Phosphoribosyldiphosphate Amidotransferase (GLUPRT), EC 2.4.2.14
   L-glutamine + H2O + 5-Phospho-alpha-D-ribose 1-diphosphate => L-glutamate + Diphosphate + 5-Phospho-beta-D-ribosylamine  (cytosol)
   Genes: HMPREF9730_RS10260

6. phosphoribosylglycinamide synthetase (PRAGS), EC 6.3.4.13
   ATP + Glycine + 5-Phospho-beta-D-ribosylamine => ADP + N1-(5-Phospho-D-ribosyl)glycinamide + H+ + phosphate  (cytosol)
   Genes: HMPREF9730_RS02575

7. phosphoribosylglycinamide formyltransferase, irreversible (GARFTi), EC 2.1.2.2
   10-Formyltetrahydrofolate + N1-(5-Phospho-D-ribosyl)glycinamide => N2-Formyl-N1-(5-phospho-D-ribosyl)glycinamide + H+ + 5,6,7,8-Tetrahydrofolate  (cytosol)
   Genes: HMPREF9730_RS12900

8. Phosphoribosylformylglycinamidine Synthase (PRFGS), EC 6.3.5.3
   ATP + N2-Formyl-N1-(5-phospho-D-ribosyl)glycinamide + L-glutamine + H2O => ADP + 2-(Formamido)-N1-(5-phospho-D-ribosyl)acetamidine + L-glutamate + H+ + phosphate  (cytosol)
   Genes: unknown gene and HMPREF9730_RS01945 and HMPREF9730_RS02520

9. phosphoribosylaminoimidazole synthase (PRAIS), EC 6.3.3.1
   ATP + 2-(Formamido)-N1-(5-phospho-D-ribosyl)acetamidine => ADP + 5-amino-1-(5-phospho-D-ribosyl)imidazole + 2 H+ + phosphate  (cytosol)
   Genes: HMPREF9730_RS02580

10. Phosphoribosylaminoimidazole carboxylase (AIRC4), EC 4.1.1.21
   5-amino-1-(5-phospho-D-ribosyl)imidazole + ATP + Bicarbonate => 5-amino-1-(5-phospho-D-ribosyl)imidazole-4-carboxylate + ADP + H+ + phosphate  (cytosol)
   Genes: unknown gene and HMPREF9730_RS04990

11. phosphoribosylaminoimidazolesuccinocarboxamide synthase (PRASCSi), EC 6.3.2.6
   5-amino-1-(5-phospho-D-ribosyl)imidazole-4-carboxylate + L-aspartate + ATP => (S)-2-[5-Amino-1-(5-phospho-D-ribosyl)imidazole-4-carboxamido]succinate + ADP + H+ + phosphate  (cytosol)
   Genes: HMPREF9730_RS04995

Genes: HMPREF9730_RS01490, HMPREF9730_RS12905, HMPREF9730_RS04990, HMPREF9730_RS12900, HMPREF9730_RS10260, HMPREF9730_RS02575, HMPREF9730_RS02580, HMPREF9730_RS04995, HMPREF9730_RS01945, HMPREF9730_RS02520